One subsystem of EMBL GEMs Mycobacterium thermoresistibile ATCC 19527, a genome-scale metabolic model of Mycobacterium thermoresistibile ATCC 19527: 66 reactions and 20 genes.
The model file names no subsystems; reactions are grouped by the subsystem or pathway that their identifiers have in BiGG, VMH, KEGG or MetaCyc, so a group may be only a fragment of its pathway.

1. 2-acyl-glycerophospho-ethanolamine acyltransferase (n-C12:0)
   2-Acyl-sn-glycero-3-phosphoethanolamine (n-C12:0) + ATP + Dodecanoate (n-C12:0) → AMP + Phosphatidylethanolamine (didodecanoyl, n-C12:0) + Diphosphate  (cytosol)

2. 2-acyl-glycerophospho-ethanolamine acyltransferase (n-C14:0)
   2-Acyl-sn-glycero-3-phosphoethanolamine (n-C14:0) + ATP + Tetradecanoate (n-C14:0) → AMP + Phosphatidylethanolamine (ditetradecanoyl, n-C14:0) + Diphosphate  (cytosol)

3. 2-acyl-glycerophospho-ethanolamine acyltransferase (n-C14:1)
   2-Acyl-sn-glycero-3-phosphoethanolamine (n-C14:1) + ATP + Tetradecenoate (n-C14:1) → AMP + Phosphatidylethanolamine (ditetradec-7-enoyl, n-C14:1) + Diphosphate  (cytosol)

4. 2-acyl-glycerophospho-ethanolamine acyltransferase (n-C18:1)
   2-Acyl-sn-glycero-3-phosphoethanolamine (n-C18:1) + ATP + Octadecenoate (n-C18:1) → AMP + Phosphatidylethanolamine (dioctadec-11-enoyl, n-C18:1) + Diphosphate  (cytosol)

5. 2-acyl-glycerophospho-glycerol acyltransferase (n-C12:0)
   2-Acyl-sn-glycero-3-phosphoglycerol (n-C12:0) + ATP + Dodecanoate (n-C12:0) → AMP + Phosphatidylglycerol (didodecanoyl, n-C12:0) + Diphosphate  (cytosol)

6. 2-acyl-glycerophospho-glycerol acyltransferase (n-C14:0)
   2-Acyl-sn-glycero-3-phosphoglycerol (n-C14:0) + ATP + Tetradecanoate (n-C14:0) → AMP + Phosphatidylglycerol (ditetradecanoyl, n-C14:0) + Diphosphate  (cytosol)

7. 2-acyl-glycerophospho-glycerol acyltransferase (n-C14:1)
   2-Acyl-sn-glycero-3-phosphoglycerol (n-C14:1) + ATP + Tetradecenoate (n-C14:1) → AMP + Phosphatidylglycerol (ditetradec-7-enoyl, n-C14:1) + Diphosphate  (cytosol)

8. 2-acyl-glycerophospho-glycerol acyltransferase (n-C16:1)
   2-Acyl-sn-glycero-3-phosphoglycerol (n-C16:1) + ATP + Hexadecenoate (n-C16:1) → AMP + Phosphatidylglycerol (dihexadec-9-enoyl, n-C16:1) + Diphosphate  (cytosol)

9. 2-acyl-glycerophospho-glycerol acyltransferase (n-C18:1)
   2-Acyl-sn-glycero-3-phosphoglycerol (n-C18:1) + ATP + Octadecenoate (n-C18:1) → AMP + Phosphatidylglycerol (dioctadec-11-enoyl, n-C18:1) + Diphosphate  (cytosol)

10. Diacylglycerol kinase (n-C12:0)
   1,2-Diacyl-sn-glycerol (didodecanoyl, n-C12:0) + ATP → ADP + H+ + 1,2-didodecanoyl-sn-glycerol 3-phosphate  (cytosol)
   Genes: WP_081475444.1

11. CDP-diacylglycerol synthetase (n-C12:0), EC 2.7.7.41
   CTP + H+ + 1,2-didodecanoyl-sn-glycerol 3-phosphate → CDP-1,2-didodecanoylglycerol + Diphosphate  (cytosol)
   Genes: WP_003924377.1

12. CDP-Diacylglycerol pyrophostatase (n-C12:0), EC 3.6.1.26
   CDP-1,2-didodecanoylglycerol + H2O → CMP + 2 H+ + 1,2-didodecanoyl-sn-glycerol 3-phosphate  (cytosol)

13. Diacylglycerol kinase (n-C14:0)
   1,2-Diacyl-sn-glycerol (ditetradecanoyl, n-C14:0) + ATP → ADP + H+ + 1,2-ditetradecanoyl-sn-glycerol 3-phosphate  (cytosol)
   Genes: WP_081475444.1

14. CDP-diacylglycerol synthetase (n-C14:0), EC 2.7.7.41
   CTP + H+ + 1,2-ditetradecanoyl-sn-glycerol 3-phosphate → CDP-1,2-ditetradecanoylglycerol + Diphosphate  (cytosol)
   Genes: WP_003924377.1

15. CDP-Diacylglycerol pyrophostatase (n-C14:0), EC 3.6.1.26
   CDP-1,2-ditetradecanoylglycerol + H2O → CMP + 2 H+ + 1,2-ditetradecanoyl-sn-glycerol 3-phosphate  (cytosol)

16. Diacylglycerol kinase (n-C14:1)
   1,2-Diacyl-sn-glycerol (ditetradec-7-enoyl, n-C14:1) + ATP → ADP + H+ + 1,2-ditetradec-7-enoyl-sn-glycerol 3-phosphate  (cytosol)
   Genes: WP_081475444.1

17. Diacylglycerol kinase (n-C16:0), EC 2.7.1.107
   1,2-Diacyl-sn-glycerol (dihexadecanoyl, n-C16:0) + ATP → ADP + H+ + 1,2-dihexadecanoyl-sn-glycerol 3-phosphate  (cytosol)
   Genes: WP_003926552.1 or WP_081475444.1

18. CDP-diacylglycerol synthetase (n-C16:0), EC 2.7.7.41
   CTP + H+ + 1,2-dihexadecanoyl-sn-glycerol 3-phosphate → CDP-1,2-dihexadecanoylglycerol + Diphosphate  (cytosol)
   Genes: WP_003924377.1 or WP_040547415.1

19. CDPPT160
   CDP-1,2-dihexadecanoylglycerol + Myo-Inositol → CMP + H+ + Phosphatidyl 1D myo inositol  (cytosol)
   Genes: WP_040546208.1

20. Phosphatidylglycerol synthase (n-C16:0), EC 2.7.8.5
   CDP-1,2-dihexadecanoylglycerol + Glycerol 3-phosphate → CMP + H+ + Phosphatidylglycerophosphate (dihexadecanoyl, n-C16:0)  (cytosol)
   Genes: WP_040547323.1 or WP_040548158.1

21. Phosphatidylglycerol phosphate phosphatase (n-C16:0), EC 3.1.3.27
   H2O + Phosphatidylglycerophosphate (dihexadecanoyl, n-C16:0) → Phosphatidylglycerol (dihexadecanoyl, n-C16:0) + Phosphate  (cytosol)

22. Phosphatidylserine syntase (n-C16:0), EC 2.7.8.8
   CDP-1,2-dihexadecanoylglycerol + L-Serine → CMP + H+ + Phosphatidylserine (dihexadecanoyl, n-C16:0)  (cytosol)
   Genes: WP_003926617.1

23. Phosphatidylserine decarboxylase (n-C16:0), EC 4.1.1.65
   H+ + Phosphatidylserine (dihexadecanoyl, n-C16:0) → CO2 + Phosphatidylethanolamine (dihexadecanoyl, n-C16:0)  (cytosol)
   Genes: WP_081475538.1

24. Diacylglycerol kinase (n-C16:1)
   1,2-Diacyl-sn-glycerol (dihexadec-9-enoyl, n-C16:1) + ATP → ADP + H+ + 1,2-dihexadec-9-enoyl-sn-glycerol 3-phosphate  (cytosol)
   Genes: WP_081475444.1

25. CDP-diacylglycerol synthetase (n-C16:1), EC 2.7.7.41
   CTP + H+ + 1,2-dihexadec-9-enoyl-sn-glycerol 3-phosphate → CDP-1,2-dihexadec-9-enoylglycerol + Diphosphate  (cytosol)
   Genes: WP_003924377.1

26. CDP-Diacylglycerol pyrophostatase (n-C16:1), EC 3.6.1.26
   CDP-1,2-dihexadec-9-enoylglycerol + H2O → CMP + 2 H+ + 1,2-dihexadec-9-enoyl-sn-glycerol 3-phosphate  (cytosol)

27. Diacylglycerol kinase (n-C18:0)
   1,2-Diacyl-sn-glycerol (dioctadecanoyl, n-C18:0) + ATP → ADP + H+ + 1,2-dioctadecanoyl-sn-glycerol 3-phosphate  (cytosol)
   Genes: WP_081475444.1

28. CDP-diacylglycerol synthetase (n-C18:0), EC 2.7.7.41
   CTP + H+ + 1,2-dioctadecanoyl-sn-glycerol 3-phosphate → CDP-1,2-dioctadecanoylglycerol + Diphosphate  (cytosol)
   Genes: WP_003924377.1

29. Phosphatidylserine syntase (n-C18:0), EC 2.7.8.8
   CDP-1,2-dioctadecanoylglycerol + L-Serine → CMP + H+ + Phosphatidylserine (dioctadecanoyl, n-C18:0)  (cytosol)
   Genes: WP_003926617.1

30. Phosphatidylserine decarboxylase (n-C18:0), EC 4.1.1.65
   H+ + Phosphatidylserine (dioctadecanoyl, n-C18:0) → CO2 + Phosphatidylethanolamine (dioctadecanoyl, n-C18:0)  (cytosol)
   Genes: WP_081475538.1

31. Diacylglycerol kinase (n-C18:1)
   1,2-Diacyl-sn-glycerol (dioctadec-11-enoyl, n-C18:1) + ATP → ADP + H+ + 1,2-dioctadec-11-enoyl-sn-glycerol 3-phosphate  (cytosol)
   Genes: WP_081475444.1

32. CDP-diacylglycerol synthetase (n-C18:1), EC 2.7.7.41
   CTP + H+ + 1,2-dioctadec-11-enoyl-sn-glycerol 3-phosphate → CDP-1,2-dioctadec-11-enoylglycerol + Diphosphate  (cytosol)
   Genes: WP_003924377.1

33. CDP-Diacylglycerol pyrophostatase (n-C18:1), EC 3.6.1.26
   CDP-1,2-dioctadec-11-enoylglycerol + H2O → CMP + 2 H+ + 1,2-dioctadec-11-enoyl-sn-glycerol 3-phosphate  (cytosol)

34. Lysophospholipase L2 (2-acylglycerophosphoethanolamine, n-C16:0), EC 3.1.1.5
   2-Acyl-sn-glycero-3-phosphoethanolamine (n-C16:0) + H2O → Sn-Glycero-3-phosphoethanolamine + H+ + Hexadecanoate (n-C16:0)  (cytosol)
   Genes: WP_003924526.1

35. Glycerophosphodiester phosphodiesterase (Glycerophosphoethanolamine), EC 3.1.4.46
   Sn-Glycero-3-phosphoethanolamine + H2O → Ethanolamine + Glycerol 3-phosphate + H+  (cytosol)
   Genes: WP_003924276.1

36. Glycerol-3-phosphate acyltransferase (C16:0), EC 2.3.1.15
   Glycerol 3-phosphate + Palmitoyl-ACP (n-C16:0ACP) → 1-hexadecanoyl-sn-glycerol 3-phosphate + Acyl carrier protein  (cytosol)
   Genes: WP_003927000.1

37. 1-hexadecanoyl-sn-glycerol 3-phosphate O-acyltransferase (n-C16:0), EC 2.3.1.51
   1-hexadecanoyl-sn-glycerol 3-phosphate + Palmitoyl-ACP (n-C16:0ACP) → Acyl carrier protein + 1,2-dihexadecanoyl-sn-glycerol 3-phosphate  (cytosol)
   Genes: WP_003924741.1 or WP_003924955.1 or WP_003926548.1 or WP_003927001.1

38. Glycerol-3-phosphate acyltransferase (C18:0), EC 2.3.1.15
   Glycerol 3-phosphate + Octadecanoyl-ACP (n-C18:0ACP) → 1-octadecanoyl-sn-glycerol 3-phosphate + Acyl carrier protein  (cytosol)

39. 1-octadecanoyl-sn-glycerol 3-phosphate O-acyltransferase (n-C18:0), EC 2.3.1.51
   1-octadecanoyl-sn-glycerol 3-phosphate + Octadecanoyl-ACP (n-C18:0ACP) → Acyl carrier protein + 1,2-dioctadecanoyl-sn-glycerol 3-phosphate  (cytosol)
   Genes: WP_003924955.1 or WP_003926548.1

40. Glycerol-3-phosphate dehydrogenase (NAD), EC 1.1.1.94
   Glycerol 3-phosphate + NAD+ ⇌ Dihydroxyacetone phosphate + H+ + NADH  (cytosol)
   Genes: WP_003923611.1 or WP_003924647.1 or WP_003926462.1 or WP_085975195.1

41. Lysophospholipase L2 (2-acylglycerophosphoethanolamine, n-C18:0), EC 3.1.1.5
   2-Acyl-sn-glycero-3-phosphoethanolamine (n-C18:0) + H2O → Sn-Glycero-3-phosphoethanolamine + H+ + Octadecanoate (n-C18:0)  (cytosol)
   Genes: WP_003924526.1

42. 2-acyl-glycerophospho-glycerol acyltransferase (n-C18:0)
   2-Acyl-sn-glycero-3-phosphoglycerol (n-C18:0) + ATP + Octadecanoate (n-C18:0) → AMP + Phosphatidylglycerol (dioctadecanoyl, n-C18:0) + Diphosphate  (cytosol)

43. Phosphatidate phosphatase (periplasmic, n-C12:0)
   H2O + 1,2-didodecanoyl-sn-glycerol 3-phosphate → 1,2-Diacyl-sn-glycerol (didodecanoyl, n-C12:0) + Phosphate  (periplasm)

44. Phosphatidate phosphatase (periplasmic, n-C14:0)
   H2O + 1,2-ditetradecanoyl-sn-glycerol 3-phosphate → 1,2-Diacyl-sn-glycerol (ditetradecanoyl, n-C14:0) + Phosphate  (periplasm)

45. Phosphatidate phosphatase (periplasmic, n-C14:1)
   H2O + 1,2-ditetradec-7-enoyl-sn-glycerol 3-phosphate → 1,2-Diacyl-sn-glycerol (ditetradec-7-enoyl, n-C14:1) + Phosphate  (periplasm)

46. Phosphatidate phosphatase (periplasmic, n-C16:1)
   H2O + 1,2-dihexadec-9-enoyl-sn-glycerol 3-phosphate → 1,2-Diacyl-sn-glycerol (dihexadec-9-enoyl, n-C16:1) + Phosphate  (periplasm)

47. Phosphatidate phosphatase (periplasmic, n-C18:0)
   H2O + 1,2-dioctadecanoyl-sn-glycerol 3-phosphate → 1,2-Diacyl-sn-glycerol (dioctadecanoyl, n-C18:0) + Phosphate  (periplasm)

48. Phosphatidate phosphatase (periplasmic, n-C18:1)
   H2O + 1,2-dioctadec-11-enoyl-sn-glycerol 3-phosphate → 1,2-Diacyl-sn-glycerol (dioctadec-11-enoyl, n-C18:1) + Phosphate  (periplasm)

49. Phospholipase A1 (phosphatidylethanolamine, n-C12:0) (periplasm)
   H2O + Phosphatidylethanolamine (didodecanoyl, n-C12:0) → 2-Acyl-sn-glycero-3-phosphoethanolamine (n-C12:0) + Dodecanoate (n-C12:0) + H+  (periplasm)

50. Phospholipase A1 (phosphatidylethanolamine, n-C14:0) (periplasm)
   H2O + Phosphatidylethanolamine (ditetradecanoyl, n-C14:0) → 2-Acyl-sn-glycero-3-phosphoethanolamine (n-C14:0) + H+ + Tetradecanoate (n-C14:0)  (periplasm)

51. Phospholipase A1 (phosphatidylethanolamine, n-C14:1) (periplasm)
   H2O + Phosphatidylethanolamine (ditetradec-7-enoyl, n-C14:1) → 2-Acyl-sn-glycero-3-phosphoethanolamine (n-C14:1) + H+ + Tetradecenoate (n-C14:1)  (periplasm)

52. Phospholipase A1 (phosphatidylethanolamine, n-C16:0) (periplasm), EC 3.1.1.32
   H2O + Phosphatidylethanolamine (dihexadecanoyl, n-C16:0) → 2-Acyl-sn-glycero-3-phosphoethanolamine (n-C16:0) + H+ + Hexadecanoate (n-C16:0)  (periplasm)

53. Phospholipase A1 (phosphatidylethanolamine, n-C18:0) (periplasm), EC 3.1.1.32
   H2O + Phosphatidylethanolamine (dioctadecanoyl, n-C18:0) → 2-Acyl-sn-glycero-3-phosphoethanolamine (n-C18:0) + H+ + Octadecanoate (n-C18:0)  (periplasm)

54. Phospholipase A1 (phosphatidylethanolamine, n-C18:1) (periplasm)
   H2O + Phosphatidylethanolamine (dioctadec-11-enoyl, n-C18:1) → 2-Acyl-sn-glycero-3-phosphoethanolamine (n-C18:1) + H+ + Octadecenoate (n-C18:1)  (periplasm)

55. Phospholipase A1 (phosphatidylglycerol, n-C12:0) (periplasm)
   H2O + Phosphatidylglycerol (didodecanoyl, n-C12:0) → 2-Acyl-sn-glycero-3-phosphoglycerol (n-C12:0) + Dodecanoate (n-C12:0) + H+  (periplasm)

56. Phospholipase A1 (phosphatidylglycerol, n-C14:0) (periplasm)
   H2O + Phosphatidylglycerol (ditetradecanoyl, n-C14:0) → 2-Acyl-sn-glycero-3-phosphoglycerol (n-C14:0) + H+ + Tetradecanoate (n-C14:0)  (periplasm)

57. Phospholipase A1 (phosphatidylglycerol, n-C14:1) (periplasm)
   H2O + Phosphatidylglycerol (ditetradec-7-enoyl, n-C14:1) → 2-Acyl-sn-glycero-3-phosphoglycerol (n-C14:1) + H+ + Tetradecenoate (n-C14:1)  (periplasm)

58. Phospholipase A1 (phosphatidylglycerol, n-C16:1) (periplasm)
   H2O + Phosphatidylglycerol (dihexadec-9-enoyl, n-C16:1) → 2-Acyl-sn-glycero-3-phosphoglycerol (n-C16:1) + H+ + Hexadecenoate (n-C16:1)  (periplasm)

59. Phospholipase A1 (phosphatidylglycerol, n-C18:0) (periplasm)
   H2O + Phosphatidylglycerol (dioctadecanoyl, n-C18:0) → 2-Acyl-sn-glycero-3-phosphoglycerol (n-C18:0) + H+ + Octadecanoate (n-C18:0)  (periplasm)

60. Phospholipase A1 (phosphatidylglycerol, n-C18:1) (periplasm)
   H2O + Phosphatidylglycerol (dioctadec-11-enoyl, n-C18:1) → 2-Acyl-sn-glycero-3-phosphoglycerol (n-C18:1) + H+ + Octadecenoate (n-C18:1)  (periplasm)

61. Phospholipase A2 (phosphatidylglycerol, n-C16:0) (periplasm)
   H2O + Phosphatidylglycerol (dihexadecanoyl, n-C16:0) → 1-Acyl-sn-glycero-3-phosphoglycerol (n-C16:0) + H+ + Hexadecanoate (n-C16:0)  (periplasm)

62. Lysophospholipase L1 (2-acylglycerophosphoglycerol, n-C16:0) (periplasm)
   1-Acyl-sn-glycero-3-phosphoglycerol (n-C16:0) + H2O → Glycerophosphoglycerol + H+ + Hexadecanoate (n-C16:0)  (periplasm)

63. CDP-Diacylglycerol pyrophostatase (C16:0, C19:0)
   H2O + Cdp diacylglycerol (C16:0, C19:0) → CMP + 2 H+ + 1,2-sn-glycerol 3-phosphate  (cytosol)

64. CDP-diacylglycerol synthetase (C16:0, C19:0)
   CTP + H+ + 1,2-sn-glycerol 3-phosphate → Diphosphate + Cdp diacylglycerol (C16:0, C19:0)  (cytosol)
   Genes: WP_040547415.1

65. CDAPPA190
   H2O + Cdp diacylglycerol (C19:0, C19:0) → CMP + 2 H+ + 1,2-sn-glycerol 3-phosphate  (cytosol)

66. DASYN190190
   CTP + H+ + 1,2-sn-glycerol 3-phosphate → Diphosphate + Cdp diacylglycerol (C19:0, C19:0)  (cytosol)
   Genes: WP_040547415.1

Genes: WP_003924741.1, WP_003924955.1, WP_003926548.1, WP_003927001.1, WP_040546208.1, WP_081475444.1, WP_003926552.1, WP_003924377.1, WP_040547415.1, WP_003927000.1, WP_003923611.1, WP_003924647.1, WP_003926462.1, WP_085975195.1, WP_003924276.1, WP_003924526.1, WP_040547323.1, WP_040548158.1, WP_081475538.1, WP_003926617.1

Subsystem: Glycerophospholipid metabolism